Organism: Corynebacterium lactis RW2-5. Proteins placed by automatic annotation (unreviewed entries).

Other members. Genes: CLAC_11385 (A0A0K2H387)

Pathway: acetoin degradation (ketone degradation) in Corynebacterium lactis RW2-5.
